A KEGG organism pathway
Organism: Knoellia sp. S7-12 (Prokaryotes > Bacteria > Actinomycetota > Knoellia)
Genes are placed on KEGG's reference pathway by orthology. The organism may not use every step.
Only part of this genome's gene assignments is listed here.

Reactions
Sulfate <=> Adenylyl sulfate. ATP + Sulfate <=> Diphosphate + Adenylyl sulfate (R00529, EC 2.7.7.4). Catalysed by sulfate adenylyltransferase subunit 2: cysD (V6K52_11500).
L-Serine => O-Acetyl-L-serine. L-Serine + Acetyl-CoA <=> O-Acetyl-L-serine + CoA (R00586, EC 2.3.1.30). Catalysed by serine O-acetyltransferase: cysE (V6K52_01995).
O-Succinyl-L-homoserine + Hydrogen sulfide => Succinate + L-Homocysteine. O-Succinyl-L-homoserine + Hydrogen sulfide <=> L-Homocysteine + Succinate (R01288, EC 2.5.1.48). Catalysed by cystathionine gamma-synthase: V6K52_15770.

Name of this pathway: Sulfur metabolism - Knoellia sp. S7-12
KEGG pathway kno00920
Class: Metabolism > Energy metabolism

Modules complete in this genome
Cysteine biosynthesis, serine => cysteine (M00021)
